A KEGG organism pathway
Organism: Cupriavidus metallidurans (Prokaryotes > Bacteria > Betaproteobacteria > Cupriavidus)
Derived from the reference map by orthology, which does not show that the pathway is active here.

Reaction sequence 1
(1) GTP => 2,5-Diamino-6-(5-phospho-D-ribosylamino)pyrimidin-4(3H)-one. GTP + 4 H2O <=> Formate + 2,5-Diamino-6-(5-phospho-D-ribosylamino)pyrimidin-4(3H)-one + 2 Orthophosphate (R00425, EC 3.5.4.25). Catalysed by GTP cyclohydrolase II: ribA (Rmet_0194); 3,4-dihydroxy 2-butanone 4-phosphate synthase / GTP cyclohydrolase II: ribBA (Rmet_2693).
(2) 2,5-Diamino-6-(5-phospho-D-ribosylamino)pyrimidin-4(3H)-one => 5-Amino-6-(5'-phosphoribosylamino)uracil. 2,5-Diamino-6-(5-phospho-D-ribosylamino)pyrimidin-4(3H)-one + H2O <=> 5-Amino-6-(5'-phosphoribosylamino)uracil + Ammonia (R03459, EC 3.5.4.26). Catalysed by diaminohydroxyphosphoribosylaminopyrimidine deaminase / 5-amino-6-(5-phosphoribosylamino)uracil reductase: ribD (Rmet_2688).
(3) 5-Amino-6-(5'-phosphoribosylamino)uracil => 5-Amino-6-(5'-phospho-D-ribitylamino)uracil. 5-Amino-6-(5'-phospho-D-ribitylamino)uracil + NADP+ <=> 5-Amino-6-(5'-phosphoribosylamino)uracil + NADPH + H+ (R03458, EC 1.1.1.193). Catalysed by diaminohydroxyphosphoribosylaminopyrimidine deaminase / 5-amino-6-(5-phosphoribosylamino)uracil reductase: ribD.
(4) 5-Amino-6-(5'-phospho-D-ribitylamino)uracil => 5-Amino-6-(1-D-ribitylamino)uracil. 5-Amino-6-(5'-phospho-D-ribitylamino)uracil + H2O <=> 5-Amino-6-(1-D-ribitylamino)uracil + Orthophosphate (R07280, EC 3.1.3.104). Catalysed by FMN hydrolase / 5-amino-6-(5-phospho-D-ribitylamino)uracil phosphatase: Rmet_5775.
(5) New starting compound: D-Ribulose 5-phosphate => L-3,4-Dihydroxybutan-2-one 4-phosphate. D-Ribulose 5-phosphate <=> L-3,4-Dihydroxybutan-2-one 4-phosphate + Formate (R07281, EC 4.1.99.12). Catalysed by 3,4-dihydroxy 2-butanone 4-phosphate synthase: ribB (Rmet_4758); 3,4-dihydroxy 2-butanone 4-phosphate synthase / GTP cyclohydrolase II: ribBA.
(6) 5-Amino-6-(1-D-ribitylamino)uracil + L-3,4-Dihydroxybutan-2-one 4-phosphate => 6,7-Dimethyl-8-(D-ribityl)lumazine. 5-Amino-6-(1-D-ribitylamino)uracil + L-3,4-Dihydroxybutan-2-one 4-phosphate <=> 6,7-Dimethyl-8-(D-ribityl)lumazine + 2 H2O + Orthophosphate (R04457, EC 2.5.1.78). Catalysed by 6,7-dimethyl-8-ribityllumazine synthase: ribE (Rmet_2694).
(7) 6,7-Dimethyl-8-(D-ribityl)lumazine => Riboflavin. 2 6,7-Dimethyl-8-(D-ribityl)lumazine <=> Riboflavin + 5-Amino-6-(1-D-ribitylamino)uracil (R00066, EC 2.5.1.9). Catalysed by riboflavin synthase: ribC (Rmet_2689).
(8) Riboflavin => FMN. ATP + Riboflavin <=> ADP + FMN (R00549, EC 2.7.1.26). Catalysed by riboflavin kinase / FMN adenylyltransferase: ribF (Rmet_2884).
(9) FMN => FAD. ATP + FMN <=> Diphosphate + FAD (R00161, EC 2.7.7.2). Catalysed by riboflavin kinase / FMN adenylyltransferase: ribF.

Further reactions
  FMN => Riboflavin. FMN + H2O <=> Riboflavin + Orthophosphate (R00548, EC 3.1.3.102). Catalysed by FMN hydrolase / 5-amino-6-(5-phospho-D-ribitylamino)uracil phosphatase: Rmet_5775.
  Reduced FMN => Dimethylbenzimidazole. Reduced FMN + Oxygen <=> Dimethylbenzimidazole + D-Erythrose 4-phosphate + H2O (R09083, EC 1.13.11.79). Catalysed by 5,6-dimethylbenzimidazole synthase: Rmet_2213.
  Dimethylallyl phosphate + Reduced FMN => Prenylated FMNH2. Dimethylallyl phosphate + Reduced FMN <=> Prenylated FMNH2 + Orthophosphate (R11225, EC 2.5.1.129). Catalysed by flavin prenyltransferase: ubiX (Rmet_3205).
  FMN => Reduced FMN. Reduced FMN + NADP+ <=> FMN + NADPH + H+ (R05706, EC 1.5.1.38). Catalysed by FMN reductase: msuE (Rmet_4788), msuE1 (Rmet_5075).
  Dimethylallyl diphosphate => Dimethylallyl phosphate. Dimethylallyl diphosphate + H2O <=> Dimethylallyl phosphate + Orthophosphate (R12896, EC 3.6.1.-). Catalysed by ADP-ribose diphosphatase: Rmet_0942.

Compounds on the reference map, across all species
FAD; GTP; FMN; D-Ribulose 5-phosphate; Dimethylallyl diphosphate; Riboflavin; Ribitol; Reduced riboflavin; 5-Amino-6-(5'-phosphoribosylamino)uracil; 2,5-Diamino-6-(5-phospho-D-ribosylamino)pyrimidin-4(3H)-one; FADH2; Prenol; Lumichrome; Reduced FMN; Dimethylbenzimidazole; 6,7-Dimethyl-8-(D-ribityl)lumazine; 5-Amino-6-(5'-phospho-D-ribitylamino)uracil; 5-Amino-6-(1-D-ribitylamino)uracil; 7-Hydroxy-6-methyl-8-ribityllumazine; L-3,4-Dihydroxybutan-2-one 4-phosphate; 2-Amino-5-formylamino-6-(5-phospho-D-ribosylamino)pyrimidin-4(3H)-one; 2,5-Diamino-6-(5-phospho-D-ribitylamino)pyrimidin-4(3H)-one; Dimethylallyl phosphate; Prenylated FMNH2

Name of this pathway: Riboflavin metabolism - Cupriavidus metallidurans
KEGG pathway rme00740
Class: Metabolism > Metabolism of cofactors and vitamins

Modules complete in this genome
  Riboflavin biosynthesis, plants and bacteria, GTP => riboflavin/FMN/FAD (M00125)

Related pathways
  Pentose phosphate pathway; Pentose and glucuronate interconversions; Purine metabolism; Porphyrin metabolism; Terpenoid backbone biosynthesis
